Clusters of the STRING functional association network
Organism: Puccinia graminis f. sp. tritici CRL 75-36-700-3

Mixed, incl. ISWI-type complex, and WSTF, HB1, Itc1p, MBD9 motif 1: PGTG_08656, PGTG_16657, PGTG_16387, PGTG_21866, PGTG_22722
Chloroperoxidase, and Structural constituent of cell wall: PGTG_00594, PGTG_03425, PGTG_12323, PGTG_19835, PGTG_21269
Malate transport, and Zinc finger C2H2 superfamily: PGTG_03355, PGTG_06743, PGTG_18533, PGTG_22071, PGTG_22072, PGTG_22073
Mixed, incl. Zinc finger C2H2 superfamily, and Transcription factor TFIIIC complex: PGTG_00094, PGTG_01851, PGTG_00763, PGTG_00812, PGTG_01345, PGTG_02621, PGTG_02666, PGTG_02717, PGTG_02040, PGTG_02182, PGTG_03082, PGTG_03532, PGTG_03733, PGTG_04321, PGTG_04923, PGTG_05339, PGTG_06406, PGTG_07163, PGTG_07223, PGTG_06975, PGTG_08173, PGTG_08995, PGTG_08996, PGTG_08860, PGTG_08926, PGTG_09207, PGTG_09111, PGTG_10638, PGTG_10161, PGTG_11509, PGTG_11384, PGTG_11888, PGTG_11917, PGTG_12278, PGTG_12440, PGTG_12491, PGTG_12866, PGTG_13888, PGTG_13889, PGTG_13912, PGTG_14724, PGTG_14141, PGTG_15152, PGTG_15092, PGTG_16838, PGTG_17046, PGTG_17150, PGTG_17717, PGTG_17578, PGTG_18397, PGTG_19491, PGTG_20987, PGTG_21247, PGTG_21531, PGTG_22082, PGTG_22386
Mixed, incl. Zinc finger C2H2 superfamily, and Transcription factor TFIIIC complex: PGTG_00094, PGTG_01851, PGTG_00763, PGTG_00812, PGTG_01345, PGTG_02621, PGTG_02666, PGTG_02717, PGTG_02040, PGTG_02182, PGTG_03082, PGTG_03532, PGTG_03733, PGTG_04321, PGTG_04923, PGTG_05339, PGTG_06406, PGTG_07163, PGTG_07223, PGTG_06975, PGTG_08173, PGTG_08996, PGTG_08860, PGTG_08926, PGTG_09207, PGTG_09111, PGTG_10161, PGTG_11509, PGTG_11384, PGTG_11888, PGTG_11917, PGTG_12278, PGTG_12440, PGTG_12491, PGTG_12866, PGTG_13889, PGTG_13912, PGTG_14724, PGTG_14141, PGTG_15092, PGTG_17046, PGTG_17150, PGTG_17717, PGTG_18397, PGTG_19491, PGTG_20987, PGTG_21247, PGTG_21531, PGTG_22082, PGTG_22386
Mixed, incl. Transcription factor TFIIIC complex, and Zinc finger C2H2 superfamily: PGTG_01851, PGTG_01345, PGTG_02621, PGTG_02666, PGTG_02040, PGTG_03082, PGTG_04321, PGTG_04923, PGTG_07223, PGTG_06975, PGTG_08173, PGTG_08860, PGTG_09207, PGTG_09111, PGTG_11888, PGTG_11917, PGTG_12278, PGTG_12491, PGTG_12866, PGTG_14724, PGTG_17150, PGTG_17717, PGTG_19491, PGTG_21247, PGTG_21531, PGTG_22082, PGTG_22386
Mixed, incl. Conidium formation, and High mobility group box domain: PGTG_01345, PGTG_02621, PGTG_02040, PGTG_03082, PGTG_04321, PGTG_04923, PGTG_07223, PGTG_06975, PGTG_08860, PGTG_09111, PGTG_11917, PGTG_12491, PGTG_17717, PGTG_21247
Mixed, incl. Conidium formation, and Plasma membrane of cell tip: PGTG_02040, PGTG_03082, PGTG_04321, PGTG_04923, PGTG_07223, PGTG_08860, PGTG_09111
Transcription factor TFIIIC complex, and Zinc finger C2H2 superfamily: PGTG_02666, PGTG_09207, PGTG_11888, PGTG_12278, PGTG_12866, PGTG_14724, PGTG_17150, PGTG_21531, PGTG_22082, PGTG_22386
Transcription factor TFIIIC complex: PGTG_12278, PGTG_12866, PGTG_14724, PGTG_22082, PGTG_22386
Mixed, incl. Fungal specific transcription factor domain, and Fork head domain: PGTG_00094, PGTG_00763, PGTG_00812, PGTG_02717, PGTG_03733, PGTG_05339, PGTG_06406, PGTG_07163, PGTG_08926, PGTG_10161, PGTG_11509, PGTG_11384, PGTG_12440, PGTG_13912, PGTG_14141, PGTG_15092, PGTG_17046, PGTG_18397, PGTG_20987
Mixed, incl. Fork head domain, and NAD-dependent histone deacetylase activity: PGTG_00094, PGTG_02717, PGTG_03733, PGTG_05339, PGTG_06406, PGTG_07163, PGTG_10161, PGTG_11509, PGTG_11384, PGTG_12440, PGTG_14141, PGTG_15092, PGTG_17046, PGTG_18397
NAD-dependent histone deacetylase activity, and Fungal specific transcription factor domain: PGTG_00094, PGTG_07163, PGTG_12440, PGTG_15092, PGTG_18397
Transcription factor GATA, and Protein-arginine omega-N asymmetric methyltransferase activity: PGTG_02717, PGTG_10161, PGTG_11384, PGTG_14141, PGTG_17046
Amino-acid transport, and Basic-leucine zipper domain superfamily: PGTG_00763, PGTG_00812, PGTG_08926, PGTG_13912, PGTG_20987
Mannan endo-1,4-beta-mannosidase-like, and Glycoside hydrolase family 26: PGTG_00599, PGTG_03343, PGTG_05989, PGTG_05919, PGTG_07926, PGTG_07933, PGTG_08357, PGTG_08313, PGTG_09683, PGTG_14685, PGTG_15162, PGTG_15140, PGTG_15158, PGTG_15160, PGTG_15861, PGTG_15868, PGTG_17725, PGTG_18597, PGTG_20754, PGTG_22163
Glycoside hydrolase family 26, and Acyltransferase family: PGTG_05919, PGTG_07926, PGTG_07933, PGTG_08313, PGTG_14685, PGTG_15140, PGTG_15861, PGTG_15868, PGTG_17725, PGTG_18597
Acyltransferase family, and Mannan catabolic process: PGTG_07933, PGTG_08313, PGTG_15861, PGTG_15868, PGTG_18597
Mannan endo-1,4-beta-mannosidase-like, and SKP1/BTB/POZ domain superfamily: PGTG_03343, PGTG_08357, PGTG_09683, PGTG_15158, PGTG_20754, PGTG_22163
Transcription elongation factor complex, and RNA polymerase II, core complex: PGTG_00006, PGTG_00505, PGTG_00596, PGTG_01740, PGTG_01241, PGTG_02507, PGTG_02938, PGTG_02200, PGTG_03411, PGTG_03464, PGTG_03510, PGTG_04450, PGTG_04452, PGTG_05114, PGTG_06430, PGTG_06443, PGTG_06678, PGTG_08023, PGTG_08082, PGTG_08554, PGTG_11524, PGTG_13945, PGTG_13960, PGTG_14678, PGTG_15728, PGTG_15734, PGTG_15953, PGTG_17668, PGTG_18151, PGTG_18154, PGTG_18458, PGTG_19181, PGTG_19324, PGTG_19573, PGTG_22042
Transcription elongation factor complex, and RNA polymerase II, core complex: PGTG_00006, PGTG_00505, PGTG_00596, PGTG_01241, PGTG_02507, PGTG_02938, PGTG_02200, PGTG_03411, PGTG_03464, PGTG_03510, PGTG_04450, PGTG_04452, PGTG_05114, PGTG_06443, PGTG_06678, PGTG_08082, PGTG_08554, PGTG_11524, PGTG_13945, PGTG_13960, PGTG_14678, PGTG_15728, PGTG_15734, PGTG_15953, PGTG_17668, PGTG_18151, PGTG_18154, PGTG_18458, PGTG_19324, PGTG_22042
Transcription elongation factor complex, and RNA polymerase II, core complex: PGTG_00006, PGTG_00505, PGTG_00596, PGTG_01241, PGTG_02938, PGTG_02200, PGTG_03411, PGTG_04450, PGTG_04452, PGTG_05114, PGTG_06443, PGTG_06678, PGTG_08082, PGTG_08554, PGTG_13945, PGTG_13960, PGTG_14678, PGTG_15728, PGTG_15734, PGTG_15953, PGTG_17668, PGTG_18154, PGTG_18458, PGTG_19324, PGTG_22042
Cdc73/Paf1 complex, and RNA polymerase II, core complex: PGTG_00006, PGTG_00505, PGTG_00596, PGTG_01241, PGTG_02938, PGTG_02200, PGTG_03411, PGTG_04452, PGTG_05114, PGTG_06443, PGTG_08554, PGTG_13960, PGTG_15728, PGTG_15734, PGTG_15953, PGTG_17668, PGTG_18154, PGTG_18458, PGTG_19324, PGTG_22042
Cdc73/Paf1 complex, and RNA polymerase II, core complex: PGTG_00006, PGTG_00505, PGTG_00596, PGTG_01241, PGTG_02938, PGTG_03411, PGTG_05114, PGTG_08554, PGTG_13960, PGTG_15734, PGTG_15953, PGTG_17668, PGTG_18154, PGTG_18458, PGTG_19324
RNA polymerase II, core complex: PGTG_00006, PGTG_00505, PGTG_00596, PGTG_03411, PGTG_17668
Cdc73/Paf1 complex: PGTG_01241, PGTG_02938, PGTG_08554, PGTG_13960, PGTG_18154
TFIIS/LEDGF domain superfamily, and RuvA domain 2-like: PGTG_02507, PGTG_03464, PGTG_03510, PGTG_11524, PGTG_18151
RNA polymerase III complex, and RNA polymerase I complex: PGTG_00330, PGTG_01084, PGTG_01293, PGTG_03443, PGTG_03513, PGTG_03832, PGTG_04237, PGTG_05055, PGTG_06293, PGTG_06560, PGTG_06605, PGTG_06512, PGTG_07203, PGTG_07426, PGTG_07968, PGTG_08547, PGTG_08724, PGTG_09523, PGTG_11170, PGTG_13136, PGTG_14577, PGTG_16675, PGTG_18396, PGTG_22023
RNA polymerase III complex: PGTG_01084, PGTG_01293, PGTG_03443, PGTG_03513, PGTG_03832, PGTG_05055, PGTG_06560, PGTG_06512, PGTG_07203, PGTG_07426, PGTG_07968, PGTG_08724, PGTG_09523, PGTG_13136, PGTG_16675, PGTG_18396, PGTG_22023
RNA polymerase III complex: PGTG_01084, PGTG_01293, PGTG_05055, PGTG_06512, PGTG_07203, PGTG_07426, PGTG_07968, PGTG_08724, PGTG_09523, PGTG_18396, PGTG_22023
tRNA transcription, and RNA polymerases D: PGTG_01293, PGTG_05055, PGTG_07203, PGTG_07426, PGTG_08724, PGTG_18396
RNA polymerase III complex: PGTG_01084, PGTG_06512, PGTG_07968, PGTG_09523, PGTG_22023
RNA polymerase I complex: PGTG_00330, PGTG_06293, PGTG_06605, PGTG_11170, PGTG_14577
RNA Polymerase II Promoter Escape, and Helicase-like, DEXD box c2 type: PGTG_00258, PGTG_00278, PGTG_01493, PGTG_01448, PGTG_01981, PGTG_01983, PGTG_01984, PGTG_00794, PGTG_01179, PGTG_02611, PGTG_02714, PGTG_02038, PGTG_02313, PGTG_03382, PGTG_03469, PGTG_03675, PGTG_03906, PGTG_04376, PGTG_04846, PGTG_04930, PGTG_04797, PGTG_04814, PGTG_05201, PGTG_06858, PGTG_07006, PGTG_06950, PGTG_07541, PGTG_09037, PGTG_09050, PGTG_09291, PGTG_09497, PGTG_09693, PGTG_12773, PGTG_13525, PGTG_13531, PGTG_12557, PGTG_14819, PGTG_14725, PGTG_15226, PGTG_15320, PGTG_15394, PGTG_16446, PGTG_16354, PGTG_17042, PGTG_17693, PGTG_17651, PGTG_18263, PGTG_19180, PGTG_19254, PGTG_19902, PGTG_19983, PGTG_20151, PGTG_21254, PGTG_21591, PGTG_22416
RNA Polymerase II Promoter Escape: PGTG_00258, PGTG_00278, PGTG_01493, PGTG_01448, PGTG_01981, PGTG_01983, PGTG_01984, PGTG_00794, PGTG_01179, PGTG_02611, PGTG_02714, PGTG_02038, PGTG_02313, PGTG_03382, PGTG_03469, PGTG_03675, PGTG_03906, PGTG_04846, PGTG_04930, PGTG_04797, PGTG_04814, PGTG_05201, PGTG_06858, PGTG_07006, PGTG_06950, PGTG_07541, PGTG_09037, PGTG_09050, PGTG_09291, PGTG_09497, PGTG_09693, PGTG_13525, PGTG_13531, PGTG_12557, PGTG_14725, PGTG_15226, PGTG_15320, PGTG_15394, PGTG_16446, PGTG_16354, PGTG_17042, PGTG_17693, PGTG_17651, PGTG_18263, PGTG_19254, PGTG_19902, PGTG_19983, PGTG_20151, PGTG_21254, PGTG_21591
RNA Polymerase II Promoter Escape: PGTG_00258, PGTG_00278, PGTG_01493, PGTG_01448, PGTG_01981, PGTG_01983, PGTG_01984, PGTG_00794, PGTG_01179, PGTG_02611, PGTG_02714, PGTG_02038, PGTG_02313, PGTG_03382, PGTG_03469, PGTG_03675, PGTG_03906, PGTG_04846, PGTG_04930, PGTG_04797, PGTG_04814, PGTG_05201, PGTG_06858, PGTG_07006, PGTG_06950, PGTG_07541, PGTG_09037, PGTG_09050, PGTG_09291, PGTG_09497, PGTG_09693, PGTG_13525, PGTG_13531, PGTG_14725, PGTG_15226, PGTG_15320, PGTG_15394, PGTG_16446, PGTG_17651, PGTG_18263, PGTG_19254, PGTG_19983, PGTG_20151, PGTG_21254, PGTG_21591
Basal transcription factors, and Transcription factor TFIID complex: PGTG_00258, PGTG_00278, PGTG_01493, PGTG_01448, PGTG_01983, PGTG_01984, PGTG_00794, PGTG_01179, PGTG_02611, PGTG_02714, PGTG_02038, PGTG_02313, PGTG_03382, PGTG_03469, PGTG_03675, PGTG_03906, PGTG_04846, PGTG_04930, PGTG_04797, PGTG_04814, PGTG_05201, PGTG_07006, PGTG_06950, PGTG_07541, PGTG_09037, PGTG_09050, PGTG_09291, PGTG_09497, PGTG_09693, PGTG_13525, PGTG_13531, PGTG_14725, PGTG_15320, PGTG_15394, PGTG_17651, PGTG_18263, PGTG_19983, PGTG_20151, PGTG_21254, PGTG_21591
Transcription factor TFIIH holo complex, and RNA polymerase II general transcription initiation factor activity: PGTG_00278, PGTG_00794, PGTG_02714, PGTG_02313, PGTG_03469, PGTG_03906, PGTG_04846, PGTG_04930, PGTG_04797, PGTG_05201, PGTG_07541, PGTG_09037, PGTG_09050, PGTG_09693, PGTG_13525, PGTG_13531, PGTG_14725, PGTG_15320, PGTG_17651, PGTG_18263, PGTG_19983, PGTG_21254, PGTG_21591
Basal transcription factors: PGTG_02313, PGTG_03469, PGTG_04846, PGTG_04930, PGTG_04797, PGTG_07541, PGTG_09037, PGTG_09050, PGTG_09693, PGTG_13525, PGTG_13531, PGTG_14725, PGTG_15320, PGTG_17651, PGTG_18263, PGTG_19983, PGTG_21254, PGTG_21591
Transcription factor TFIIH core complex, and Transcription factor TFIIE complex: PGTG_02313, PGTG_04846, PGTG_04930, PGTG_04797, PGTG_09050, PGTG_13525, PGTG_13531, PGTG_14725, PGTG_15320, PGTG_19983, PGTG_21254, PGTG_21591
